Carbohydrate-active enzymes of one genome, by CAZy family (locus or protein name [GenBank protein]).
Glycoside Hydrolases (GH) in 58 proteins; GlycosylTransferases (GT) in 30 proteins; Polysaccharide Lyases (PL) in 1 proteins; Carbohydrate Esterases (CE) in 8 proteins; Carbohydrate-Binding Modules (CBM) in 16 proteins

GH1
  β-glucosidase A (BglA; Tm-BglA; Tmari_1862; E-BGOSTM) [CAA52276.1]
GH2
  β-galactosidase Z (LacZ; TmLac; TM1193) [AAD36268.1]
  β-glucuronidase (Gus;TmGUS;TM1062;Tmari_1066) [AAD36143.1]
  β-mannosidase (ManA; TM1624) [AAD36691.1]
GH3
  β-glucosidase B (BglB; Tm-BglB; TM0025; TM_0025; Tmari_0022) [AAD35119.1]
  β-xylosidase (XloA;TM0076) [AAD35170.1]
  β-N-acetylglucosaminidase (NagA;TM0809) [AAD35891.1]
GH4
  α-glucosidase (AglA; TM1834) [AAD36897.1]
  α-glucuronidase 4A (Agu; TM0434) [AAD35519.1]
  α-glucuronidase 4B (TM0752) [AAD35834.1]
  TM1068 [AAD36145.1]
  6-P-β-glucosidase (BglT;TM1281) [AAD36356.1]
GH5
  endoglucanase / β-mannanase (Tm_Cel5A; TmCel5A; TM1751; E-CELTM) [AAD36816.1]
  endo-mannanase (Man/Cel5B; TM1752;TM_1752) [AAD36817.1]
GH5+CBM27
  β-mannanase (ManB; TmMan5; TM1227) [AAD36302.1]
GH10
  xylanase B (XynB;XylB;XTMB;TM0070) [AAD35164.1]
GH12
  endo-β-1,4-glucanase A (CelA;TmCel12A;TM1524;TM_1524;Tmari_1532) [AGL50456.1]
  endo-β-1,4-glucanase B (CelB;TM1525) [AAD36592.1]
GH13
  4-α-glucanotransferase (Mgt;TM0364) [CAA90693.1]
  4-α-glucanotransferase / maltosyltransferase (MTase;TM0767) [AAD35849.1]
  α-amylase (AmyA;TM1840;Tmari_1848) [CAA72194.1]
  α-amylase (AmyB;TM1650) [AAD36717.1]
  cyclomaltodextrinase (AglB;TM1835) [AAD36898.1]
GH23
  TM0921 [AAD36002.1]
  TM0685 / Tmari_0685 [AGL49610.1]
GH28
  exo-polygalacturonase (GalU; PelB; ExoPG; TM0437; TM_0437; Tmari_0434) [AAD35522.1]
GH29
  α-L-fucosidase (TmaFuc; C09; TM0306; Tmari_0304) [AAD35394.1]
GH31
  TM0308 / Tmari_0306 [AAD35396.1]
GH32
  invertase/inulinase (BfrA;Tm1414) [AAD36485.1]
GH36
  α-galactosidase (GalA;TmGalA;TmGal36A;Tm1192) [CAH68692.1]
GH38
  TM1231 [AAD36306.1]
  α-mannosidase (cytosolic) (TM1851;Tmari_1866) [AAD36913.1]
GH42
  β-galactosidase (BgalC;TM1195) [AAD36270.1]
  β-galactosidase (BgalB;TM0310) [AAD35398.1]
GH51
  α-L-arabinofuranosidase 51A (AraA; TmAFase; TmAbf; Tm-AFase; TmAbf51A; TM0281) [AAD35369.1]
GH53+CBM61
  endo-β-1,4-galactanase (TM1201;Tmari_1208) [AAD36276.1]
GH57
  α-1,4-glucan branching enzyme / α-amylase (AmyC; GBE; TmGBE57; TM1438) [AHD18669.1]
GH67
  xylan α-glucuronidase (AguA; TM0055) [AAD35149.1]
GH73
  β-N-acetylglucosaminidase (TM0633) [AAD35717.1]
GH74
  endo-β-1,4-glucanase (TmCel74; TM0305) [AAD35393.1]
GH94
  cellobiose-phosphorylase (CepA;TM1848;Tmari_1863) [AAD36910.1]
GH106
  α-1,2-L-rhamnosidase (TM_Ram106B; Tmari_1078) [AGL50002.1]
GH127
  TM_0280 / Tmari_0280 [AAD35368.1]
GH130
  β-1,4-mannoside phosphorylase (TM1225) [AAD36300.1]
  TM1852 [AAD36914.1]
  Tmari_0783 [AGL49708.1]
  TM_0782 [AAD35864.1]
GH154
  Tmari_1065 [AGL49989.1]
  THEMA_09055 [AHD19031.1]
  THMA_1083 / TM1061 [AKE28837.1]
  TM_1061 [AAD36137.1]
GH191
  TM_1410 (TmGH191) [AAD36481.1]
  Tmari_1417 [AGL50341.1]
  THEMA_07265 [AHD18695.1]
  THMA_1439 [AKE29171.1]
GT2
  TM0757 [AAD35839.1]
  Tmari_0621 (fragment) [AGL49546.1]
  Tmari_1287 [AGL50211.1]
GT4
  TM0392 [AAD35477.1]
  TM0619 [AAD35704.1]
  TM0622 [AAD35706.1]
  TM0624 [AAD35708.1]
  UDP-Glc: 1,2-diacylglycerol 3-α-glucosyltransferase (TM0744) [AAD35825.1]
  TM0760 [AAD35842.1]
  TM1405 [AAD36476.1]
  TM0631 [AAD35715.1]
  TM0627 [AAD35711.1]
  TM1230 [AAD36305.1]
GT4+GT2
  TM0756 [AAD35838.1]
GT5
  TM0895 [AAD35976.1]
GT26
  TM0818 / Tmari_0819 [AGL49744.1]
GT28
  TM0232 / Tmari_0230 (MurG) [AAD35323.1]
GT35
  α-glucan phosphorylase (AgpA; Tmari_1175) [AGL50099.1]
GT51
  TM0886 [AAD35967.1]
GT81
  TM1229 [AAD36304.1]
GT119
  TM_0839 [AAD35921.1]
  THEMA_00445 [AHD17408.1]
  Tmari_0841 [AGL49766.1]
  THMA_0860 [AKE29657.1]
  TM_0233 [AAD35324.1]
  Tmari_0231 [AGL49157.1]
  THEMA_03560 [AHD18003.1]
  THMA_0240 [AKE28035.1]
GTnc
  TM_0609 [AAD35694.1]
PL1
  exo-pectate lyase A (PelA; TM0433) [AAD35518.1]
CE4
  TM0113 [AAD35207.1]
CE7
  TM0435 (fragment) [AAD35520.1]
  acetylxylan esterase (TmAcE; TM0077) [AAD35171.1]
CE9
  TM0814 (NagC) [AAD35896.1]
CBM4+GH16+CBM4
  laminarinase (Lam; TmLam; TmLam16A; TM0024) [AAD35118.1]
CBM22
  TM0062 [AAD35156.1]
CBM22+CBM22+GH10+CBM9+CBM9
  xylanase A (XynA; Xyn10; TmXyn10; Tm0061; E-XYLATM) [AAD35155.1]
CBM41+CBM48+GH13
  pullulanase (PulA; TmPul13; Tm1845) [AAD36907.1]
CBM48+CBM48+CBM48
  TM_1844 [AAD36906.1]
CBM50
  Tmari_0566 [AGL49491.1]
  THMA_1728 [AKE29442.1]
CBM50+CBM50
  TM_0409 [AAD35494.1]
CBMnc+CE26
  TM_1409 [AAD36480.1]
  Tmari_1416 [AGL50340.1]
  THEMA_07270 [AHD18696.1]
  THMA_1438 [AKE29170.1]

Together, these records describe Thermotoga maritima MSB8.